Organism: Allostigmatella erecta. Proteins placed by automatic annotation (unreviewed entries).

Sub-pathway: FAD from FMN
Step 1 of 1: FAD synthase (EC 2.7.7.2); riboflavin kinase (EC 2.7.1.26). Genes: SAMN05443639_102519 (A0A1I0DG66)
  FMN + ATP + H(+) = FAD + diphosphate [RHEA:17237]
  riboflavin + ATP = FMN + ADP + H(+) [RHEA:14357]

Pathway: FAD biosynthesis (cofactor biosynthesis) in Allostigmatella erecta.
